Fatty acid biosynthesis - Cyanothece sp. PCC 7425
KEGG pathway cyn00061
Organism: Cyanothece sp. PCC 7425 (Prokaryotes > Bacteria > Cyanobacteriota > Cyanothece)
Projected from a reference pathway through KEGG orthologs, so not all of it need apply to this organism.
Class: Metabolism > Lipid metabolism

Fatty acid biosynthesis, elongation (module M00083, complete in this genome)
(1) Acetyl-[acyl-carrier protein] + Malonyl-[acyl-carrier protein] => Acetoacetyl-[acp]. Acetyl-[acyl-carrier protein] + Malonyl-[acyl-carrier protein] <=> Acetoacetyl-[acp] + CO2 + Acyl-carrier protein (R04355, EC 2.3.1.179). Catalysed by 3-oxoacyl-[acyl-carrier-protein] synthase II: Cyan7425_1246, Cyan7425_4505.
(2) Acetoacetyl-[acp] <=> (3R)-3-Hydroxybutanoyl-[acyl-carrier protein]. (3R)-3-Hydroxybutanoyl-[acyl-carrier protein] + NADP+ <=> Acetoacetyl-[acp] + NADPH + H+ (R04533, EC 1.1.1.100). Catalysed by 3-oxoacyl-[acyl-carrier protein] reductase: Cyan7425_1782, Cyan7425_3240.
(3) (3R)-3-Hydroxybutanoyl-[acyl-carrier protein] <=> But-2-enoyl-[acyl-carrier protein]. (3R)-3-Hydroxybutanoyl-[acyl-carrier protein] <=> But-2-enoyl-[acyl-carrier protein] + H2O (R04428, EC 4.2.1.59). Catalysed by 3-hydroxyacyl-[acyl-carrier-protein] dehydratase: Cyan7425_4499.
(4) But-2-enoyl-[acyl-carrier protein] <=> Butyryl-[acp]. Butyryl-[acp] + NAD+ <=> But-2-enoyl-[acyl-carrier protein] + NADH + H+ (R04429, EC 1.3.1.9). Catalysed by enoyl-[acyl-carrier protein] reductase I: Cyan7425_4281. Alternatively: Butyryl-[acp] + NADP+ <=> But-2-enoyl-[acyl-carrier protein] + NADPH + H+ (R04430, EC 1.3.1.10). Catalysed by enoyl-[acyl-carrier protein] reductase I: Cyan7425_4281.
(5) Butyryl-[acp] + Malonyl-[acyl-carrier protein] => 3-Oxohexanoyl-[acp]. Butyryl-[acp] + Malonyl-[acyl-carrier protein] <=> 3-Oxohexanoyl-[acp] + CO2 + Acyl-carrier protein (R04952, EC 2.3.1.179). Catalysed by 3-oxoacyl-[acyl-carrier-protein] synthase II: Cyan7425_1246, Cyan7425_4505.
(6) 3-Oxohexanoyl-[acp] <=> (3R)-3-Hydroxyhexanoyl-[acyl-carrier protein]. (3R)-3-Hydroxyhexanoyl-[acyl-carrier protein] + NADP+ <=> 3-Oxohexanoyl-[acp] + NADPH + H+ (R04953, EC 1.1.1.100). Catalysed by 3-oxoacyl-[acyl-carrier protein] reductase: Cyan7425_1782, Cyan7425_3240.
(7) (3R)-3-Hydroxyhexanoyl-[acyl-carrier protein] <=> trans-Hex-2-enoyl-[acp]. (3R)-3-Hydroxyhexanoyl-[acyl-carrier protein] <=> trans-Hex-2-enoyl-[acp] + H2O (R04954, EC 4.2.1.59). Catalysed by 3-hydroxyacyl-[acyl-carrier-protein] dehydratase: Cyan7425_4499.
(8) trans-Hex-2-enoyl-[acp] <=> Hexanoyl-[acp]. Hexanoyl-[acp] + NAD+ <=> trans-Hex-2-enoyl-[acp] + NADH + H+ (R04955, EC 1.3.1.9). Catalysed by enoyl-[acyl-carrier protein] reductase I: Cyan7425_4281. Alternatively: Hexanoyl-[acp] + NADP+ <=> trans-Hex-2-enoyl-[acp] + NADPH + H+ (R04956, EC 1.3.1.10). Catalysed by enoyl-[acyl-carrier protein] reductase I: Cyan7425_4281.
(9) Hexanoyl-[acp] + Malonyl-[acyl-carrier protein] => 3-Oxooctanoyl-[acp]. Hexanoyl-[acp] + Malonyl-[acyl-carrier protein] <=> 3-Oxooctanoyl-[acp] + CO2 + Acyl-carrier protein (R04957, EC 2.3.1.179). Catalysed by 3-oxoacyl-[acyl-carrier-protein] synthase II: Cyan7425_1246, Cyan7425_4505.
(10) 3-Oxooctanoyl-[acp] <=> (3R)-3-Hydroxyoctanoyl-[acyl-carrier protein]. (3R)-3-Hydroxyoctanoyl-[acyl-carrier protein] + NADP+ <=> 3-Oxooctanoyl-[acp] + NADPH + H+ (R04536, EC 1.1.1.100). Catalysed by 3-oxoacyl-[acyl-carrier protein] reductase: Cyan7425_1782, Cyan7425_3240.
(11) (3R)-3-Hydroxyoctanoyl-[acyl-carrier protein] <=> trans-Oct-2-enoyl-[acp]. (3R)-3-Hydroxyoctanoyl-[acyl-carrier protein] <=> trans-Oct-2-enoyl-[acp] + H2O (R04537, EC 4.2.1.59). Catalysed by 3-hydroxyacyl-[acyl-carrier-protein] dehydratase: Cyan7425_4499.
(12) trans-Oct-2-enoyl-[acp] <=> Octanoyl-[acp]. Octanoyl-[acp] + NAD+ <=> trans-Oct-2-enoyl-[acp] + NADH + H+ (R04958, EC 1.3.1.9). Catalysed by enoyl-[acyl-carrier protein] reductase I: Cyan7425_4281. Alternatively: Octanoyl-[acp] + NADP+ <=> trans-Oct-2-enoyl-[acp] + NADPH + H+ (R04959, EC 1.3.1.10). Catalysed by enoyl-[acyl-carrier protein] reductase I: Cyan7425_4281.
(13) Octanoyl-[acp] + Malonyl-[acyl-carrier protein] => 3-Oxodecanoyl-[acp]. Octanoyl-[acp] + Malonyl-[acyl-carrier protein] <=> 3-Oxodecanoyl-[acp] + CO2 + Acyl-carrier protein (R04960, EC 2.3.1.179). Catalysed by 3-oxoacyl-[acyl-carrier-protein] synthase II: Cyan7425_1246, Cyan7425_4505.
(14) 3-Oxodecanoyl-[acp] <=> (3R)-3-Hydroxydecanoyl-[acyl-carrier protein]. (3R)-3-Hydroxydecanoyl-[acyl-carrier protein] + NADP+ <=> 3-Oxodecanoyl-[acp] + NADPH (R04534, EC 1.1.1.100). Catalysed by 3-oxoacyl-[acyl-carrier protein] reductase: Cyan7425_1782, Cyan7425_3240.
(15) (3R)-3-Hydroxydecanoyl-[acyl-carrier protein] <=> trans-Dec-2-enoyl-[acp]. (3R)-3-Hydroxydecanoyl-[acyl-carrier protein] <=> trans-Dec-2-enoyl-[acp] + H2O (R04535, EC 4.2.1.59). Catalysed by 3-hydroxyacyl-[acyl-carrier-protein] dehydratase: Cyan7425_4499.
(16) trans-Dec-2-enoyl-[acp] <=> Decanoyl-[acp]. Decanoyl-[acp] + NAD+ <=> trans-Dec-2-enoyl-[acp] + NADH + H+ (R04961, EC 1.3.1.9). Catalysed by enoyl-[acyl-carrier protein] reductase I: Cyan7425_4281. Alternatively: Decanoyl-[acp] + NADP+ <=> trans-Dec-2-enoyl-[acp] + NADPH + H+ (R04962, EC 1.3.1.10). Catalysed by enoyl-[acyl-carrier protein] reductase I: Cyan7425_4281.
(17) Decanoyl-[acp] + Malonyl-[acyl-carrier protein] => 3-Oxododecanoyl-[acp]. Decanoyl-[acp] + Malonyl-[acyl-carrier protein] <=> 3-Oxododecanoyl-[acp] + CO2 + Acyl-carrier protein (R04963, EC 2.3.1.179). Catalysed by 3-oxoacyl-[acyl-carrier-protein] synthase II: Cyan7425_1246, Cyan7425_4505.
(18) 3-Oxododecanoyl-[acp] <=> (3R)-3-Hydroxydodecanoyl-[acyl-carrier protein]. (3R)-3-Hydroxydodecanoyl-[acyl-carrier protein] + NADP+ <=> 3-Oxododecanoyl-[acp] + NADPH + H+ (R04964, EC 1.1.1.100). Catalysed by 3-oxoacyl-[acyl-carrier protein] reductase: Cyan7425_1782, Cyan7425_3240.
(19) (3R)-3-Hydroxydodecanoyl-[acyl-carrier protein] <=> trans-Dodec-2-enoyl-[acp]. (3R)-3-Hydroxydodecanoyl-[acyl-carrier protein] <=> trans-Dodec-2-enoyl-[acp] + H2O (R04965, EC 4.2.1.59). Catalysed by 3-hydroxyacyl-[acyl-carrier-protein] dehydratase: Cyan7425_4499.
(20) trans-Dodec-2-enoyl-[acp] <=> Dodecanoyl-[acyl-carrier protein]. Dodecanoyl-[acyl-carrier protein] + NAD+ <=> trans-Dodec-2-enoyl-[acp] + NADH + H+ (R04724, EC 1.3.1.9). Catalysed by enoyl-[acyl-carrier protein] reductase I: Cyan7425_4281. Alternatively: Dodecanoyl-[acyl-carrier protein] + NADP+ <=> trans-Dodec-2-enoyl-[acp] + NADPH + H+ (R04725, EC 1.3.1.10). Catalysed by enoyl-[acyl-carrier protein] reductase I: Cyan7425_4281.
(21) Dodecanoyl-[acyl-carrier protein] + Malonyl-[acyl-carrier protein] => 3-Oxotetradecanoyl-[acp]. Dodecanoyl-[acyl-carrier protein] + Malonyl-[acyl-carrier protein] <=> 3-Oxotetradecanoyl-[acp] + CO2 + Acyl-carrier protein (R04726, EC 2.3.1.179). Catalysed by 3-oxoacyl-[acyl-carrier-protein] synthase II: Cyan7425_1246, Cyan7425_4505.
(22) 3-Oxotetradecanoyl-[acp] <=> (3R)-3-Hydroxytetradecanoyl-[acyl-carrier protein]. (3R)-3-Hydroxytetradecanoyl-[acyl-carrier protein] + NADP+ <=> 3-Oxotetradecanoyl-[acp] + NADPH + H+ (R04566, EC 1.1.1.100). Catalysed by 3-oxoacyl-[acyl-carrier protein] reductase: Cyan7425_1782, Cyan7425_3240.
(23) (3R)-3-Hydroxytetradecanoyl-[acyl-carrier protein] <=> trans-Tetradec-2-enoyl-[acp]. (3R)-3-Hydroxytetradecanoyl-[acyl-carrier protein] <=> trans-Tetradec-2-enoyl-[acp] + H2O (R04568, EC 4.2.1.59). Catalysed by 3-hydroxyacyl-[acyl-carrier-protein] dehydratase: Cyan7425_4499.
(24) trans-Tetradec-2-enoyl-[acp] <=> Tetradecanoyl-[acp]. Tetradecanoyl-[acp] + NAD+ <=> trans-Tetradec-2-enoyl-[acp] + NADH + H+ (R04966, EC 1.3.1.9). Catalysed by enoyl-[acyl-carrier protein] reductase I: Cyan7425_4281. Alternatively: Tetradecanoyl-[acp] + NADP+ <=> trans-Tetradec-2-enoyl-[acp] + NADPH + H+ (R04967, EC 1.3.1.10). Catalysed by enoyl-[acyl-carrier protein] reductase I: Cyan7425_4281.
(25) Tetradecanoyl-[acp] + Malonyl-[acyl-carrier protein] => 3-Oxohexadecanoyl-[acp]. Tetradecanoyl-[acp] + Malonyl-[acyl-carrier protein] <=> 3-Oxohexadecanoyl-[acp] + CO2 + Acyl-carrier protein (R04968, EC 2.3.1.179). Catalysed by 3-oxoacyl-[acyl-carrier-protein] synthase II: Cyan7425_1246, Cyan7425_4505.
(26) 3-Oxohexadecanoyl-[acp] <=> (3R)-3-Hydroxypalmitoyl-[acyl-carrier protein]. (3R)-3-Hydroxypalmitoyl-[acyl-carrier protein] + NADP+ <=> 3-Oxohexadecanoyl-[acp] + NADPH + H+ (R04543, EC 1.1.1.100). Catalysed by 3-oxoacyl-[acyl-carrier protein] reductase: Cyan7425_1782, Cyan7425_3240.
(27) (3R)-3-Hydroxypalmitoyl-[acyl-carrier protein] <=> trans-Hexadec-2-enoyl-[acp]. (3R)-3-Hydroxypalmitoyl-[acyl-carrier protein] <=> trans-Hexadec-2-enoyl-[acp] + H2O (R04544, EC 4.2.1.59). Catalysed by 3-hydroxyacyl-[acyl-carrier-protein] dehydratase: Cyan7425_4499.
(28) trans-Hexadec-2-enoyl-[acp] <=> Hexadecanoyl-[acp]. Hexadecanoyl-[acp] + NAD+ <=> trans-Hexadec-2-enoyl-[acp] + NADH + H+ (R04969, EC 1.3.1.9). Catalysed by enoyl-[acyl-carrier protein] reductase I: Cyan7425_4281. Alternatively: Hexadecanoyl-[acp] + NADP+ <=> trans-Hexadec-2-enoyl-[acp] + NADPH + H+ (R04970, EC 1.3.1.10). Catalysed by enoyl-[acyl-carrier protein] reductase I: Cyan7425_4281.

Fatty acid biosynthesis, initiation (module M00082, complete in this genome)
(1) Acetyl-CoA <=> Malonyl-CoA. ATP + Acetyl-CoA + HCO3- <=> ADP + Orthophosphate + Malonyl-CoA (R00742, EC 6.4.1.2). Catalysed by acetyl-CoA carboxylase, biotin carboxylase subunit: Cyan7425_1480; acetyl-CoA carboxylase carboxyl transferase subunit alpha: Cyan7425_0400; acetyl-CoA carboxylase carboxyl transferase subunit beta: Cyan7425_3866; acetyl-CoA carboxylase biotin carboxyl carrier protein: Cyan7425_0680.
(2) Malonyl-CoA => Malonyl-[acyl-carrier protein]. Malonyl-CoA + Acyl-carrier protein <=> CoA + Malonyl-[acyl-carrier protein] (R01626, EC 2.3.1.39). Catalysed by [acyl-carrier-protein] S-malonyltransferase: Cyan7425_3992.
(3) From the substrate of step 1: Acetyl-CoA => Acetyl-[acyl-carrier protein]. Reaction R01624. No gene is listed for this step.
(4) Acetyl-[acyl-carrier protein] + Malonyl-[acyl-carrier protein] => Acetoacetyl-[acp]. Reaction R04355 (Cyan7425_1246, Cyan7425_4505), as in step 1 of module M00083.
- Alternative to steps 3-4: Acetyl-CoA + Malonyl-[acyl-carrier protein] => Acetoacetyl-[acp]. Acetyl-CoA + Malonyl-[acyl-carrier protein] <=> Acetoacetyl-[acp] + CoA + CO2 (R10707, EC 2.3.1.180). Catalysed by 3-oxoacyl-[acyl-carrier-protein] synthase III: Cyan7425_2500.

Further reactions
- Hexadecanoic acid => Palmitoyl-CoA. ATP + Hexadecanoic acid + CoA <=> AMP + Palmitoyl-CoA + Diphosphate (R01280, EC 6.2.1.3). Catalysed by long-chain-fatty-acid---CoA ligase: Cyan7425_3066, Cyan7425_4979.
- Acyl-[acyl-carrier protein] + Malonyl-[acyl-carrier protein] => 3-Oxoacyl-[acyl-carrier protein]. Acyl-[acyl-carrier protein] + Malonyl-[acyl-carrier protein] <=> 3-Oxoacyl-[acyl-carrier protein] + CO2 + Acyl-carrier protein (R02768, EC 2.3.1.179). Catalysed by 3-oxoacyl-[acyl-carrier-protein] synthase II: Cyan7425_1246, Cyan7425_4505.
- 3-Oxoacyl-[acyl-carrier protein] <=> (3R)-3-Hydroxyacyl-[acyl-carrier protein]. (3R)-3-Hydroxyacyl-[acyl-carrier protein] + NADP+ <=> 3-Oxoacyl-[acyl-carrier protein] + NADPH + H+ (R02767, EC 1.1.1.100). Catalysed by 3-oxoacyl-[acyl-carrier protein] reductase: Cyan7425_1782, Cyan7425_3240.
- (3R)-3-Hydroxyacyl-[acyl-carrier protein] <=> trans-2,3-Dehydroacyl-[acyl-carrier protein]. (3R)-3-Hydroxyacyl-[acyl-carrier protein] <=> trans-2,3-Dehydroacyl-[acyl-carrier protein] + H2O (R10208, EC 4.2.1.59). Catalysed by 3-hydroxyacyl-[acyl-carrier-protein] dehydratase: Cyan7425_4499.
- trans-2,3-Dehydroacyl-[acyl-carrier protein] <=> Acyl-[acyl-carrier protein]. Acyl-[acyl-carrier protein] + NAD+ <=> trans-2,3-Dehydroacyl-[acyl-carrier protein] + NADH + H+ (R01403, EC 1.3.1.9). Catalysed by enoyl-[acyl-carrier protein] reductase I: Cyan7425_4281.
- trans-2,3-Dehydroacyl-[acyl-carrier protein] <=> Acyl-[acyl-carrier protein]. Acyl-[acyl-carrier protein] + NADP+ <=> trans-2,3-Dehydroacyl-[acyl-carrier protein] + NADPH + H+ (R01404, EC 1.3.1.10). Catalysed by enoyl-[acyl-carrier protein] reductase I: Cyan7425_4281.
- Hexadecanoyl-[acp] + Malonyl-[acyl-carrier protein] => 3-Oxostearoyl-[acp]. Hexadecanoyl-[acp] + Malonyl-[acyl-carrier protein] <=> 3-Oxostearoyl-[acp] + Acyl-carrier protein + CO2 (R07762, EC 2.3.1.179). Catalysed by 3-oxoacyl-[acyl-carrier-protein] synthase II: Cyan7425_1246, Cyan7425_4505.
- 3-Oxostearoyl-[acp] <=> (3R)-3-Hydroxyoctadecanoyl-[acyl-carrier protein]. 3-Oxostearoyl-[acp] + NADPH + H+ <=> (3R)-3-Hydroxyoctadecanoyl-[acyl-carrier protein] + NADP+ (R07763, EC 1.1.1.100). Catalysed by 3-oxoacyl-[acyl-carrier protein] reductase: Cyan7425_1782, Cyan7425_3240.
- (3R)-3-Hydroxyoctadecanoyl-[acyl-carrier protein] <=> (2E)-Octadecenoyl-[acp]. (3R)-3-Hydroxyoctadecanoyl-[acyl-carrier protein] <=> (2E)-Octadecenoyl-[acp] + H2O (R07764, EC 2.3.1.-, 4.2.1.-). Catalysed by 3-hydroxyacyl-[acyl-carrier-protein] dehydratase: Cyan7425_4499.
- (2E)-Octadecenoyl-[acp] <=> Octadecanoyl-[acyl-carrier protein]. (2E)-Octadecenoyl-[acp] + NADH + H+ <=> Octadecanoyl-[acyl-carrier protein] + NAD+ (R07765, EC 1.3.1.9). Catalysed by enoyl-[acyl-carrier protein] reductase I: Cyan7425_4281.
- Long-chain fatty acid => Long-chain acyl-CoA. ATP + Long-chain fatty acid + CoA <=> AMP + Diphosphate + Long-chain acyl-CoA (R00390, EC 6.2.1.3). Catalysed by long-chain-fatty-acid---CoA ligase: Cyan7425_3066, Cyan7425_4979.
- Malonate => Malonyl-CoA. ATP + Malonate + CoA <=> AMP + Diphosphate + Malonyl-CoA (R12300, EC 6.2.1.76, 6.2.1.-). Catalysed by malonyl-CoA/methylmalonyl-CoA synthetase: Cyan7425_1330.

Other genes on the map
- Cyan7425_4504: acyl carrier protein [K02078]

Modules complete in this genome
- beta-Oxidation, acyl-CoA synthesis (M00086)
- Fatty acid biosynthesis, initiation (M00082)
- Fatty acid biosynthesis, elongation (M00083)
